S-methyl-L-methionine cycle

Organism: Brassica oleracea var. capitata
Source: Boleracea_capitataCyc enzyme list, placed on PMN pathways by enzyme name (computationally predicted pathway/genome database)

Reactions in order:
1. S-adenosyl-L-methionine + L-methionine => S-adenosyl-L-homocysteine + S-methyl-L-methionine (EC 2.1.1.12; METHIONINE-S-METHYLTRANSFERASE-RXN)
   no enzyme is linked to this step in the database
   follows step 2
2. L-homocysteine + S-methyl-L-methionine => 2 L-methionine + H+ (EC 2.1.1.10; MMUM-RXN)
   enzyme: homocysteine S-methyltransferase, encoded by Bol014463, Bol044630, Bol011986, Bol042769

Genes (4): Bol014463, Bol044630, Bol011986, Bol042769

Identifier: PWY-5441
Synonyms: SMM cycle
Pathway class: L-methionine Salvage
Evidence in the reference record: experimental
References: PMID 12692340, 10747987

Summary (from the reference record of this pathway):
S-methylmethionine (SMM) is synthesized from methionine by methionine S-methyltransferase (MMT), a unique enzyme to plants. SMM has been hypothesized to be an essential methyl donor or transport form of sulfur. These remain to be tested. The SMM cycle has been hypothesized to rectify overshoots in the conversion of free methionine required for protein biosynthesis to adenosylmethionine in the SAM cycle (S-adenosyl-L-methionine cycle II) by providing a way to convert the methionine moiety locked up in adenosylmethionine back to free methionine. Alternatively, the SMM cycle has been hypothesized to regulate the cellular adenosylmethionine level hence the methylation ratio. Characterization of an Arabidopsis MMT knock-out mutant, which has a significant higher level of adenosylmethionine content and unaltered free methionine pool, indicates the SMM cycle contributes to regulation of cellular methylation ratio rather than preventing depletion of free methionine. SMM cycle operates through out the plant, and consumes one-half of the adenosylmethionine produced in the Arabidopsis leaves.
